A KEGG organism pathway
Organism: Acanthopagrus latus (yellowfin seabream) (Eukaryotes > Animals > Fishes > other Teleostei)
Genes are placed on KEGG's reference pathway by orthology. The organism may not use every step.

Genes
* hsc70 (119005818): heat shock cognate 71 kDa protein [K03283]
* 119013548: heat shock 70 kDa protein 1 [K03283]
* 119013549: heat shock 70 kDa protein 1 [K03283]
* hspa1b (119022925): heat shock 70 kDa protein 1B [K03283]
* hspa8 (119030964): heat shock cognate 71 kDa protein [K03283]
* hspa8b (119034488): heat shock protein family A (Hsp70) member 8b [K03283]
* snw1 (119012665): SNW domain-containing protein 1 [K06063]
* ppie (119004956): peptidyl-prolyl cis-trans isomerase E [K09564; EC 5.2.1.8]
* ppih (119023314): peptidyl-prolyl cis-trans isomerase H [K09567; EC 5.2.1.8]
* prpf19 (119007816): pre-mRNA-processing factor 19 [K10599; EC 2.3.2.27]
* snrpb (119021865): small nuclear ribonucleoprotein B and B' [K11086]
* snrpd1 (119016636): small nuclear ribonucleoprotein D1 [K11087]
* snrpd3l (119029439): small nuclear ribonucleoprotein D3 [K11088]
* snrpa (119033038): U1 small nuclear ribonucleoprotein A [K11091]
* snrpa1 (119018621): U2 small nuclear ribonucleoprotein A' [K11092]
* snrnp70 (119015105): U1 small nuclear ribonucleoprotein 70kDa [K11093]
* snrpb2 (119024161): U2 small nuclear ribonucleoprotein B'' [K11094]
* snrpc (119021010): U1 small nuclear ribonucleoprotein C [K11095]
* snrpd2 (119010016): small nuclear ribonucleoprotein D2 [K11096]
* snrpe (119021904): small nuclear ribonucleoprotein E [K11097]
* snrpf (119032214): small nuclear ribonucleoprotein F [K11098]
* snrpg (119022651): small nuclear ribonucleoprotein G [K11099]
* sart1 (119010530): U4/U6.U5 tri-snRNP-associated protein 1 [K11984]
* lsm2 (119028777): U6 snRNA-associated Sm-like protein LSm2 [K12621]
* lsm3 (119021813): U6 snRNA-associated Sm-like protein LSm3 [K12622]
* lsm4 (119029144): U6 snRNA-associated Sm-like protein LSm4 [K12623]
* lsm5 (119008316): U6 snRNA-associated Sm-like protein LSm5 [K12624]
* lsm6 (119022581): U6 snRNA-associated Sm-like protein LSm6 [K12625]
* lsm7 (119029020): U6 snRNA-associated Sm-like protein LSm7 [K12626]
* lsm8 (119032547): U6 snRNA-associated Sm-like protein LSm8 [K12627]
* prpf4 (119029553): U4/U6 small nuclear ribonucleoprotein PRP4 [K12662]
* ppil1 (119020359): peptidyl-prolyl cis-trans isomerase-like 1 [K12733; EC 5.2.1.8]
* hnrnpa1b (119022556): heterogeneous nuclear ribonucleoprotein A1/A3 [K12741]
* hnrnpa3 (119025483): heterogeneous nuclear ribonucleoprotein A1/A3 [K12741]
* ddx46 (119031486): probable ATP-dependent RNA helicase DDX46 isoform X1 [K12811; EC 5.6.2.7]
* dhx16 (119006441): pre-mRNA-splicing factor ATP-dependent RNA helicase DHX16 [K12813; EC 5.6.2.6]
* dhx38 (119018201): pre-mRNA-splicing factor ATP-dependent RNA helicase PRP16 isoform X1 [K12815; EC 5.6.2.6]
* cdc40 (119012142): pre-mRNA-processing factor 17 [K12816]
* prpf18 (119024330): pre-mRNA-splicing factor 18 [K12817]
* 119010068: ATP-dependent RNA helicase DHX8 [K12818; EC 5.6.2.6]
* 119010069: ATP-dependent RNA helicase DHX8-like [K12818; EC 5.6.2.6]
* slu7 (119007368): pre-mRNA-processing factor SLU7 [K12819]
* 119024858: pre-mRNA-splicing factor ATP-dependent RNA helicase DHX15 [K12820; EC 5.6.2.6]
* 119027552: pre-mRNA-splicing factor ATP-dependent RNA helicase DHX15-like isoform X1 [K12820; EC 5.6.2.6]
* prpf40a (119026194): pre-mRNA-processing factor 40 [K12821]
* rbm25a (119004423): RNA-binding protein 25 [K12822]
* rbm25b (119012018): RNA-binding protein 25 [K12822]
* 119014123: probable ATP-dependent RNA helicase DDX5 isoform X1 [K12823; EC 5.6.2.7]
* 119026633: probable ATP-dependent RNA helicase DDX5 [K12823; EC 5.6.2.7]
* tcerg1b (119031976): transcription elongation regulator 1 [K12824]
* sf3a1 (119019653): splicing factor 3A subunit 1 [K12825]
* sf3a2 (119010890): splicing factor 3A subunit 2 [K12826]
* sf3a3 (119016778): splicing factor 3A subunit 3 [K12827]
* sf3b1 (119025565): splicing factor 3B subunit 1 isoform X1 [K12828]
* sf3b2 (119027100): splicing factor 3B subunit 2 [K12829]
* sf3b3 (119024634): splicing factor 3B subunit 3 [K12830]
* sf3b4 (119016603): splicing factor 3B subunit 4 [K12831]
* sf3b5 (119033943): splicing factor 3B subunit 5 [K12832]
* sf3b6 (119013135): pre-mRNA branch site protein p14 [K12833]
* phf5a (119009862): PHD finger-like domain-containing protein 5A [K12834]
* ddx42 (119013456): ATP-dependent RNA helicase DDX42 isoform X1 [K12835; EC 5.6.2.7]
* 119015468: splicing factor U2AF 35 kDa subunit [K12836]
* u2af1 (119025230): splicing factor U2AF 35 kDa subunit [K12836]
* u2af2a (119006343): splicing factor U2AF 65 kDa subunit [K12837]
* 119014535: splicing factor U2AF 65 kDa subunit [K12837]
* 119008672: poly(U)-binding-splicing factor PUF60 [K12838]
* puf60a (119011431): poly(U)-binding-splicing factor PUF60 [K12838]
* smndc1 (119033429): survival of motor neuron-related-splicing factor 30 [K12839]
* rbm17 (119032269): splicing factor 45 [K12840]
* cherp (119029355): calcium homeostasis endoplasmic reticulum protein [K12841]
* 119008885: U2-associated protein SR140 [K12842]
* zgc:163098 (119031370): U2-associated protein SR140 [K12842]
* prpf3 (119005477): U4/U6 small nuclear ribonucleoprotein PRP3 [K12843]
* prpf31 (119006488): U4/U6 small nuclear ribonucleoprotein PRP31 [K12844]
* snu13b (119009704): U4/U6 small nuclear ribonucleoprotein SNU13 [K12845]
* snrnp27 (119020261): U4/U6.U5 tri-snRNP-associated protein 3 [K12846]
* usp39 (119019788): U4/U6.U5 tri-snRNP-associated protein 2 [K12847]
* zmat2 (119031462): U4/U6.U5 tri-snRNP component SNU23 [K12848]
* prpf38a (119028644): pre-mRNA-splicing factor 38A [K12849]
* prpf38b (119011189): pre-mRNA-splicing factor 38B [K12850]
* eftud2 (119014560): 116 kDa U5 small nuclear ribonucleoprotein component [K12852]
* snrnp200 (119019051): U5 small nuclear ribonucleoprotein 200 kDa helicase [K12854; EC 5.6.2.6]
* prpf6 (119023285): pre-mRNA-processing factor 6 [K12855]
* prpf8 (119031073): pre-mRNA-processing factor 8 [K12856]
* snrnp40 (119017071): Prp8 binding protein [K12857]
* ddx23 (119022796): probable ATP-dependent RNA helicase DDX23 [K12858; EC 5.6.2.7]
* txnl4a (119017457): U5 snRNP protein, DIM1 family [K12859]
* cdc5l (119034136): cell division cycle 5-like protein [K12860]
* bcas2 (119023063): pre-mRNA-splicing factor SPF27 [K12861]
* plrg1 (119018410): pleiotropic regulator 1 [K12862]
* cwc15 (119031044): protein CWC15 [K12863]
* ctnnbl1 (119023433): beta-catenin-like protein 1 [K12864]
* pqbp1 (119022439): polyglutamine-binding protein 1 [K12865]
* wbp11 (119014543): WW domain-binding protein 11 [K12866]
* xab2 (119013858): pre-mRNA-splicing factor SYF1 [K12867]
* syf2 (119005183): pre-mRNA-splicing factor SYF2 [K12868]
* crnkl1 (119012304): crooked neck-like protein 1 [K12869]
* isy1 (119021977): pre-mRNA-splicing factor ISY1 [K12870]
* ccdc12 (119005532): coiled-coil domain-containing protein 12 [K12871]
* rbm22 (119007918): pre-mRNA-splicing factor RBM22/SLT11 [K12872]
* bud31 (119013288): bud site selection protein 31 [K12873]
* aqr (119004655): intron-binding protein aquarius [K12874]
* acin1a (119011019): apoptotic chromatin condensation inducer in the nucleus [K12875]
* acin1b (119027151): apoptotic chromatin condensation inducer in the nucleus [K12875]
* rbm8a (119005317): RNA-binding protein 8A [K12876]
* magoh (119028853): protein mago nashi [K12877]
* thoc1 (119011680): THO complex subunit 1 [K12878]
* thoc2 (119031862): THO complex subunit 2 [K12879]
* thoc3 (119006884): THO complex subunit 3 [K12880]
* alyref (119013876): THO complex subunit 4 isoform X1 [K12881]
* 119027525: THO complex subunit 4-like [K12881]
* ncbp1 (119006988): nuclear cap-binding protein subunit 1 [K12882]
* ncbp2 (119028754): nuclear cap-binding protein subunit 2 [K12883]
* rbmx (119007236): heterogeneous nuclear ribonucleoprotein G [K12885]
* hnrnpk (119018870): heterogeneous nuclear ribonucleoprotein K [K12886]
* hnrpkl (119030308): heterogeneous nuclear ribonucleoprotein K [K12886]
* hnrnpm (119028426): heterogeneous nuclear ribonucleoprotein M [K12887]
* hnrnpub (119012328): heterogeneous nuclear ribonucleoprotein U [K12888]
* 119030981: serine/arginine-rich splicing factor 1B [K12890]
* 119030982: serine/arginine-rich splicing factor 1-like isoform X1 [K12890]
* srsf1a (119033795): serine/arginine-rich splicing factor 1A [K12890]
* srsf2a (119009482): serine and arginine rich splicing factor 2a isoform X1 [K12891]
* srsf2b (119013570): serine/arginine-rich splicing factor 2b isoform X1 [K12891]
* srsf3b (119021526): serine/arginine-rich splicing factor 3b isoform X1 [K12892]
* srsf3a (119021615): serine/arginine-rich splicing factor 3a [K12892]
* srsf5b (119012462): serine and arginine rich splicing factor 5b [K12893]
* srsf4 (119016747): serine/arginine-rich splicing factor 4 isoform X1 [K12893]
* 119022744: serine/arginine-rich splicing factor 6-like isoform X1 [K12893]
* srsf5a (119034499): serine and arginine rich splicing factor 5a isoform X1 [K12893]
* 119032433: serine/arginine-rich splicing factor 7-like isoform X1 [K12896]
* 119004294: transformer-2 protein homolog beta-like [K12897]
* tra2a (119016182): transformer-2 protein homolog alpha [K12897]
* tra2b (119025403): transformer-2 protein homolog beta isoform X1 [K12897]
* srsf10a (119005594): serine/arginine-rich splicing factor 10 [K12900]
* 119017103: serine/arginine-rich splicing factor 10-like isoform X1 [K12900]
* eif4a3 (119033365): eukaryotic initiation factor 4A-III [K13025; EC 5.6.2.7]
* sf1 (119027614): splicing factor 1 [K13095]
* taf15 (119013156): RNA-binding protein FUS [K13098]
* fus (119013550): RNA-binding protein FUS [K13098]
* gpkow (119022438): G patch domain and KOW motifs-containing protein [K13101]
* bud13 (119031658): pre-mRNA-splicing factor CWC26 [K13106]
* rbmx2 (119030995): RNA-binding motif protein, X-linked 2 [K13107]
* snip1 (119005912): smad nuclear-interacting protein 1 [K13108]
* thoc5 (119018891): THO complex subunit 5 [K13174]
* thoc6 (119014835): THO complex subunit 6 [K13175]
* thoc7 (119020617): THO complex subunit 7 [K13176]
* 119013151: U1 spliceosomal RNA [K14276]
* 119013795: U2 spliceosomal RNA [K14277]
* 119013805: U2 spliceosomal RNA [K14277]
* 119010462: U5 spliceosomal RNA [K14279]
* 119010464: U5 spliceosomal RNA [K14279]
* 119015724: U5 spliceosomal RNA [K14279]
* 119015727: U5 spliceosomal RNA [K14279]
* 119015730: U5 spliceosomal RNA [K14279]
* 119015741: U5 spliceosomal RNA [K14279]
* 119015745: U5 spliceosomal RNA [K14279]
* 119015750: U5 spliceosomal RNA [K14279]
* 119015751: U5 spliceosomal RNA [K14279]
* casc3 (119013317): protein CASC3 [K14323]
* srsf9 (119030319): serine/arginine-rich splicing factor 9 [K21123]
* cwc25 (119018803): pre-mRNA-splicing factor CWC25 [K28450]
* yju2 (119004897): splicing factor YJU2 [K28527]

The pathway described above: Spliceosome - Acanthopagrus latus (yellowfin seabream)
KEGG pathway alat03040
Class: Genetic Information Processing > Transcription
